Pathway: ABC transporters - Acidocella sp. MX-AZ03
KEGG pathway acim02010
Organism: Acidocella sp. MX-AZ03 (Prokaryotes > Bacteria > Alphaproteobacteria > Acidocella)
Genes are placed on KEGG's reference pathway by orthology. The organism may not use every step.
Class: Environmental Information Processing > Membrane transport

The ATP-binding cassette (ABC) transporters form one of the largest known protein families, and are widespread in bacteria, archaea, and eukaryotes. They couple ATP hydrolysis to active transport of a wide variety of substrates such as ions, sugars, lipids, sterols, peptides, proteins, and drugs. The structure of a prokaryotic ABC transporter usually consists of three components; typically two integral membrane proteins each having six transmembrane segments, two peripheral proteins that bind and hydrolyze ATP, and a periplasmic (or lipoprotein) substrate-binding protein. Many of the genes for the three components form operons as in fact observed in many bacterial and archaeal genomes. On the other hand, in a typical eukaryotic ABC transporter, the membrane spanning protein and the ATP-binding protein are fused, forming a multi-domain protein with the membrane-spanning domain (MSD) and the nucleotide-binding domain (NBD).

[Interactions and regulation (reference wiring, genes placed by orthology)]
- Orthophosphate is linked to the complex of pstB + pstA + pstC + pstS (relation type not given).
- Molybdate/Tungstate is linked to the complex of GT370_17330 [wtpB] + GT370_17325 [wtpA] (relation type not given).
- L-Lysine/L-Arginine/L-Ornithine is linked to the complex of GT370_12190 [argT] + GT370_12195 [hisQ] + hisM (relation type not given).
- L-Histidine is linked to the complex of GT370_12195 [hisQ] + hisM (relation type not given).
- Lipopolysaccharide is linked to GT370_05980 [wzt] (relation type not given).
- Taurine is linked to GT370_08570 [tauC] (relation type not given).
- Alkanesulfonate is linked to the complex of GT370_00720 [ssuB] + GT370_00725 [ssuC] + GT370_00730 [ssuA] (relation type not given).
- 4-Amino-5-hydroxymethyl-2-methylpyrimidine/N-Formyl-4-amino-5-aminomethyl-2-methylpyrimidine is linked to the complex of GT370_15830 [thiZ] + GT370_15835 [thiX] (relation type not given).
- Spermidine/Putrescine is linked to the complex of GT370_07645 [potA] + GT370_09445 [potB] + GT370_09450 [potC] (relation type not given).
- Molybdate is linked to GT370_17340 [modC] (relation type not given).
- Lipoprotein is linked to GT370_11885 [lolD] (relation type not given).
- Lipopolysaccharide is linked to lptB (relation type not given).
- Heme is linked to the complex of ccmA + ccmB + ccmC (relation type not given).
- Maltose/Maltodextrin is linked to ugpC/GT370_14660 [msmX] (relation type not given).
- Galactose oligosaccharide/Cyclomaltodextrin/Maltodextrin is linked to ugpC/GT370_14660 [msmX] (relation type not given).
- L-Valine/L-Leucine/L-Isoleucine is linked to the complex of GT370_14860 [livG] group (GT370_14860 [livG], GT370_03515 [livF], GT370_07695 [livF], GT370_12820 [livF]) + GT370_14860 [livG]/GT370_03510 [livG]/GT370_07690 [livG] + livM/GT370_12830 [livM]/GT370_14860 [livG] + GT370_03520 [livH]/GT370_14870 [livH] + GT370_03500 [livK] group (GT370_03500 [livK], GT370_07700 [livK], GT370_12845 [livK], GT370_14880 [livK]) (relation type not given).
- Melibiose/Raffinose/Isomaltotriose is linked to GT370_14660 [msmX] (relation type not given).
- Mannitol/D-Sorbitol is linked to the complex of ugpC/GT370_14660 [msmX] + GT370_00875 [smoF] (relation type not given).
- Urea is linked to the complex of urtE/GT370_19545 [urtE] + urtD/GT370_19550 [urtD] + urtC + urtB + urtA (relation type not given).
- Sucrose/Maltose/alpha,alpha-Trehalose is linked to GT370_14660 [msmX] (relation type not given).
- alpha,alpha-Trehalose/Maltose is linked to ugpC (relation type not given).
- Cellobiose is linked to GT370_14660 [msmX] (relation type not given).
- alpha-1,5-L-Arabinobiose/alpha-1,5-L-Arabinotriose/alpha-1,5-L-Arabinotetraose is linked to GT370_14660 [msmX] (relation type not given).
- Chitobiose is linked to GT370_14660 [msmX] (relation type not given).
- Phospholipid is linked to the complex of GT370_04475 [mlaC]/GT370_11685 [mlaC] + mlaD (relation type not given).
- D-Glucose/D-Mannose is linked to GT370_14660 [msmX] (relation type not given).
- Adenosine/Inosine/Uridine is linked to the complex of GT370_12980 [bmpA] + GT370_12995 [nupB] (relation type not given).
- D-Xylose is linked to the complex of GT370_02995 [xylG]/GT370_09115 [xylG] + GT370_02990 [xylF] (relation type not given).
- AI-2/D-Ribose/D-Xylose is linked to the complex of GT370_10930 [rbsA] + GT370_09130 [rbsC] + GT370_09125 [rbsB] (relation type not given).
- D-Rhamnose is linked to the complex of GT370_18615 [rhaT] + GT370_18605 [rhaQ] + GT370_18610 [rhaP] + rhaS (relation type not given).
- sn-Glycerol 3-phosphate is linked to the complex of ugpC + ugpE + GT370_19085 [ugpA] + GT370_19090 [ugpB] (relation type not given).

[Genes]
- GT370_17325: extracellular solute-binding protein [K15495]
- GT370_17330: ABC transporter permease subunit [K15496]
- GT370_08570: ABC transporter permease [K15552]
- GT370_00730: ABC transporter substrate-binding protein [K15553]
- GT370_00725: ABC transporter permease [K15554]
- GT370_00720: ABC transporter ATP-binding protein [K15555; EC 7.6.2.14]
- GT370_15835: ABC transporter permease [K15599]
- GT370_15830: ABC transporter ATP-binding protein [K15600]
- GT370_17340: ATP-binding cassette domain-containing protein [K02017; EC 7.3.2.5]
- GT370_09450: ABC transporter permease [K11070]
- GT370_09445: ABC transporter permease [K11071]
- GT370_07645: ABC transporter ATP-binding protein [K11072; EC 7.6.2.11]
- ugpC (GT370_00885): sn-glycerol-3-phosphate ABC transporter ATP-binding protein UgpC [K10111; EC 7.5.2.-]
- GT370_14660: ATP-binding cassette domain-containing protein [K10112; EC 7.5.2.-]
- GT370_00875: sugar ABC transporter permease [K10228]
- GT370_04475: ABC transporter substrate-binding protein [K07323]
- GT370_11685: ABC transporter substrate-binding protein [K07323]
- mlaD (GT370_11830): outer membrane lipid asymmetry maintenance protein MlaD [K02067]
- GT370_12980: BMP family ABC transporter substrate-binding protein [K07335]
- GT370_12995: hypothetical protein [K23535]
- GT370_09125: ABC transporter substrate-binding protein [K10439]
- GT370_09130: ABC transporter permease [K10440]
- GT370_10930: ATP-binding cassette domain-containing protein [K10441; EC 7.5.2.7]
- GT370_02990: substrate-binding domain-containing protein [K10543]
- GT370_02995: ATP-binding cassette domain-containing protein [K10545; EC 7.5.2.10]
- GT370_09115: ATP-binding cassette domain-containing protein [K10545; EC 7.5.2.10]
- rhaS (GT370_18620): rhamnose ABC transporter substrate-binding protein [K10559]
- GT370_18610: ABC transporter permease [K10560]
- GT370_18605: ABC transporter permease [K10561]
- GT370_18615: sugar ABC transporter ATP-binding protein [K10562; EC 7.5.2.-]
- GT370_19090: extracellular solute-binding protein [K05813]
- GT370_19085: ABC transporter permease subunit [K05814]
- ugpE (GT370_19080): sn-glycerol-3-phosphate ABC transporter permease UgpE [K05815]
- ugpC (GT370_19075): sn-glycerol-3-phosphate ABC transporter ATP-binding protein UgpC [K05816; EC 7.6.2.10]
- pstS (GT370_15200): phosphate ABC transporter substrate-binding protein PstS [K02040]
- pstC (GT370_15205): phosphate ABC transporter permease subunit PstC [K02037]
- pstA (GT370_15210): phosphate ABC transporter permease PstA [K02038]
- pstB (GT370_02555): phosphate ABC transporter ATP-binding protein PstB [K02036; EC 7.3.2.1]
- GT370_12190: ABC transporter substrate-binding protein [K10013]
- hisM (GT370_12200): histidine ABC transporter permease HisM [K10015]
- GT370_12195: ABC transporter permease [K10016]
- GT370_03500: ABC transporter substrate-binding protein [K01999]
- GT370_07700: branched-chain amino acid ABC transporter substrate-binding protein [K01999]
- GT370_12845: ABC transporter substrate-binding protein [K01999]
- GT370_14880: ABC transporter substrate-binding protein [K01999]
- GT370_03520: branched-chain amino acid ABC transporter permease [K01997]
- GT370_14870: branched-chain amino acid ABC transporter permease [K01997]
- livM (GT370_07685): high-affinity branched-chain amino acid ABC transporter permease LivM [K01998]
- GT370_12830: branched-chain amino acid ABC transporter permease [K01998]
- GT370_14860: branched-chain amino acid ABC transporter ATP-binding protein/permease [K01995, K01996, K01998]
- GT370_03510: ABC transporter ATP-binding protein [K01995]
- GT370_07690: ATP-binding cassette domain-containing protein [K01995]
- GT370_03515: ATP-binding cassette domain-containing protein [K01996]
- GT370_07695: ABC transporter ATP-binding protein [K01996]
- GT370_12820: ABC transporter ATP-binding protein [K01996]
- urtA (GT370_15930): urea ABC transporter substrate-binding protein [K11959]
- urtB (GT370_15935): urea ABC transporter permease subunit UrtB [K11960]
- urtC (GT370_15940): urea ABC transporter permease subunit UrtC [K11961]
- urtD (GT370_15945): urea ABC transporter ATP-binding protein UrtD [K11962]
- GT370_19550: ATP-binding cassette domain-containing protein [K11962]
- urtE (GT370_15950): urea ABC transporter ATP-binding subunit UrtE [K11963]
- GT370_19545: ABC transporter ATP-binding protein [K11963]
- GT370_05980: ABC transporter ATP-binding protein [K09691; EC 7.5.2.14]
- GT370_11885: ABC transporter ATP-binding protein [K09810; EC 7.6.2.-]
- ccmD (GT370_03890): heme exporter protein CcmD [K02196]
- ccmC (GT370_03895): heme ABC transporter permease CcmC [K02195]
- ccmB (GT370_06705): heme exporter protein CcmB [K02194]
- ccmA (GT370_06700): heme ABC exporter ATP-binding protein CcmA [K02193; EC 7.6.2.5]
- lptB (GT370_04960): LPS export ABC transporter ATP-binding protein [K06861; EC 7.5.2.5]
- GT370_03620: ABC transporter ATP-binding protein/permease [K11085; EC 7.5.2.6]
- GT370_04785: peptidase domain-containing ABC transporter [K11004]
- GT370_15870: ATP-binding cassette domain-containing protein [K16013]

[Compounds on the reference map, across all species]
Orthophosphate; L-Glutamate; D-Glucose; Heme; Manganese; Glycine; Zinc cation; L-Alanine; L-Lysine; L-Aspartate; Glutathione; Sulfate; L-Arginine; L-Glutamine; L-Serine; Copper; L-Ornithine; L-Phenylalanine; Urea; Nitrite; Sucrose; sn-Glycerol 3-phosphate; D-Fructose; Oligopeptide; Dipeptide; Choline; Glycerol; Biotin; D-Ribose; L-Leucine; Putrescine; L-Histidine; myo-Inositol; N-Acetyl-D-glucosamine; L-Proline; L-Amino acid; D-Mannose; Cobalt ion; D-Xylose; L-Valine; Cellobiose; L-Threonine; Maltose; Adenosine; Lactose; Nitrate; Taurine; Riboflavin; L-Arabinose; HCO3-; Nickel; Inosine; Uridine; Spermidine; Thiosulfate; Deoxyguanosine; D-Galacturonate; Lipopolysaccharide; Thiamine; Xylitol; Guanosine; Mannitol; L-Isoleucine; 5-Aminolevulinate; Pectate; Cytidine; Carnitine; L-Cystine; Raffinose; Erythritol; Deoxyuridine; Deoxyadenosine; Betaine; D-Sorbitol; D-Methionine; Phospholipid; Deoxycytidine; Choline sulfate; Cyclomaltodextrin; alpha,alpha-Trehalose; Orthophosphoric monoester; Hydroxyproline; Inositol 1-phosphate; 4-Trimethylammoniobutanoate; 4-Amino-5-hydroxymethyl-2-methylpyrimidine; Sodium cation; Cyanate; D-Allose; Phthalate; Xylobiose; Bacitracin; Chitobiose; Nopaline; D-Rhamnose; Xanthosine; Lipoprotein; Maltotriose; Maltodextrin; Oleandomycin; Isomaltotriose; Digalacturonate; 2-Aminoethylphosphonate; Galactose oligosaccharide; Methyl beta-D-galactoside; (E)-4-(Trimethylammonio)but-2-enoate; Octopine; Ciprofloxacin; Melibiose; Deoxyinosine; Vitamin B12; Fe(III)hydroxamate; Fe(III)dicitrate; Fe-enterobactin; Molybdate; Norfloxacin; Capsular polysaccharide; Lipo-oligosaccharide; Teichoic acid; Hemine; Sparfloxacin; Moxifloxacin; Polymyxin B; Colistin sulfate; Fe2+; Fe3+; Alkanesulfonate; Coelichelin; AI-2; Mannopine; Nickel(2+); N-Formyl-4-amino-5-aminomethyl-2-methylpyrimidine; alpha-1,5-L-Arabinobiose; alpha-1,5-L-Arabinotriose; alpha-1,5-L-Arabinotetraose; Aldotetraouronic acid; Tungstate; D-Galactofuranose; S-Methyl-L-cysteine; Maltotetraose
